Organism: Methylobacter tundripaludum SV96. Proteins placed by automatic annotation (unreviewed entries).

Sub-pathway: GDP-alpha-D-mannose from alpha-D-mannose 1-phosphate (GTP route)
Step 1 of 1: mannose-1-phosphate guanylyltransferase (EC 2.7.7.13). Genes: Mettu_1802 (G3IVV7)
  alpha-D-mannose 1-phosphate + GTP + H(+) = GDP-alpha-D-mannose + diphosphate [RHEA:15229]

Pathway: GDP-alpha-D-mannose biosynthesis (nucleotide-sugar biosynthesis) in Methylobacter tundripaludum SV96.
